phytyl diphosphate biosynthesis

Organism: Setaria italica
Source: SetariaCyc table of 20230103 (computationally predicted pathway/genome database)

Reactions in order:
1. geranylgeranyl diphosphate + NADPH + H+ => dihydrogeranylgeranyl diphosphate + NADP+ (EC 1.3.1; RXN-7658)
   enzyme: geranylgeranyl diphosphate reductase, encoded by Seita.5G052000, Seita.1G318400
2. dihydrogeranylgeranyl diphosphate + NADPH + H+ => tetrahydrogeranylgeranyl diphosphate + NADP+ (EC 1.3.1; RXN-7659)
   enzyme: dihydrogeranylgeranyl diphosphate reductase, encoded by Seita.5G052000, Seita.1G318400
3. tetrahydrogeranylgeranyl diphosphate + NADPH + H+ => phytyl diphosphate + NADP+ (EC 1.3.1; RXN-7660)
   enzyme: tetrahydrogeranylgeranyl diphosphate reductase, encoded by Seita.5G052000, Seita.1G318400

Genes (2): Seita.5G052000, Seita.1G318400

Identifier: PWY-5063
Synonyms: phytyl pyrophosphate biosynthesis; phytyl-PP biosynthesis
Pathway class: Phytyl Diphosphate Biosynthesis
Part of: superpathway of phylloquinol biosynthesis
Linked pathways: phytyl diphosphate -> chlorophyll a biosynthesis I -> vitamin E biosynthesis (tocopherols) -> phylloquinol biosynthesis
Evidence in the reference record: author statement, computational
References: PMID 15568974

Summary (from the reference record of this pathway):
General information: The phytyl chain is an essential component in the structure of the diverse group of prenyllipids such as chlorophylls, tocopherols and phylloquinone [PMID 9492312]. The phytyl chain allows for the insertion of those compounds into the hydrophobic core of membranes such as the plastid membrane of chloroplasts and etioplasts. Two date, in the case of the formation of chlorophylls, two pathways of prenylation have been considered: a) the first concerns the prenylation of chlorophyllide a with geranylgeranyl diphosphate (GGPP) to form geranylgeranyl-chlorophyllide a, this latter being then converted through several successive steps of reduction to form chlorophyll a (see chlorophyll a biosynthesis II), and b) the second first converts geranylgeranyl diphosphate to phytyl diphosphate (phyPP, this pathway), this latter compound being prenylated to chlorophyllide a to form chlorophyll a. The former route was detected in plant etioplasts [PMID 7408876], whilst the second was reported in chloroplasts (where tocopherol [PMID 7447462] and phylloquinone [PMID 7274213] also appear to be using route of prenylation using preformed phyPP). Enzyme information: In Arabidopsis thaliana a multifunctional enzyme was shown to be able to catalyze the multiple reduction steps in both routes: GGPP to phyPP as well as GG-chlorophyllide a to chlorophyll a [PMID 9492312].
